# Protein modification > cysteine disulfide formation > mitochondrion

Organism: Petunia axillaris
Source: MapMan bin assignment (PLAZA 5.0)

Protein modification > cysteine disulfide formation > mitochondrion > sulfhydryl oxidase (ERV1) (1):
Peaxi162Scf00429g00622

Protein modification > cysteine disulfide formation > mitochondrion > disulfide carrier protein (MIA40) (1):
Peaxi162Scf00329g00212

Identifier: 18.12.3
Parent bin: Protein modification > cysteine disulfide formation
Child terms with annotated genes: Protein modification > cysteine disulfide formation > mitochondrion > sulfhydryl oxidase (ERV1) (1); Protein modification > cysteine disulfide formation > mitochondrion > disulfide carrier protein (MIA40) (1)
